Organism: Homo sapiens

Components:
- WDFY1 (WD repeat and FYVE domain-containing protein 1, UniProt Q8IWB7)
- TMEM123 (Porimin, UniProt Q8N131)

hu.MAP: huMAP3_14195.1
Evidence: machine learning method evidence used in automatic assertion (ECO:0008004)

Complex: Predicted complex TMEM123-WDFY1
Complex Portal accession: CPX-15580